A KEGG organism pathway
Organism: Natronobacterium lacisalsi (Prokaryotes > Archaea > Methanobacteriota > Natronobacterium)
Projected from a reference pathway through KEGG orthologs, so not all of it need apply to this organism.

Genes:
* CHINAEXTREME08080: DNA primase [K02316; EC 2.7.7.101]
* CHINAEXTREME10810: ribonuclease H [K03469; EC 3.1.26.4]
* CHINAEXTREME11640: ribonuclease H [K03469; EC 3.1.26.4]
* CHINAEXTREME00955: ribonuclease HII [K03470; EC 3.1.26.4]
* ligA (CHINAEXTREME03450): DNA ligase (NAD(+)) LigA [K01972; EC 6.5.1.2]
* CHINAEXTREME11805: DNA polymerase I [K02319; EC 2.7.7.7]
* CHINAEXTREME16880: DNA polymerase elongation subunit [K02319; EC 2.7.7.7]
* CHINAEXTREME04615: DNA polymerase II [K02323; EC 2.7.7.7]
* CHINAEXTREME04010: DNA polymerase II large subunit, intein-containing [K02322; EC 2.7.7.7]
* CHINAEXTREME03360: XRE family transcriptional regulator [K10726; EC 5.6.2.3]
* CHINAEXTREME11130: DNA primase [K02683; EC 2.7.7.102]
* CHINAEXTREME03790: DNA primase [K18882]
* CHINAEXTREME02800: replication factor A [K07466]
* CHINAEXTREME03775: DNA polymerase sliding clamp [K04802]
* rfc (CHINAEXTREME04465): replication factor C small subunit [K04801]
* CHINAEXTREME05285: replication factor C small subunit 2 [K04801]
* CHINAEXTREME10690: AAA family ATPase [K04800]
* CHINAEXTREME09695: AAA family ATPase [K10742; EC 5.6.2.3, 3.1.-.-]
* CHINAEXTREME19975: flap endonuclease-1 [K04799; EC 3.1.-.-]
* CHINAEXTREME12825: DNA ligase [K10747; EC 6.5.1.1, 6.5.1.6, 6.5.1.7]

The pathway described above: DNA replication - Natronobacterium lacisalsi
KEGG pathway hlc03030
Class: Genetic Information Processing > Replication and repair
